Organism: Solanum lycopersicum
Source: MapMan bin assignment (PLAZA 5.0)

Genes assigned to this bin (2):
- LOC101248507 (adenine phosphoribosyltransferase 4)
- Solyc04g077970.4

MapMan bin: Nucleotide metabolism > purines > salvage pathway > adenine phosphoribosyltransferase
Identifier: 6.1.3.1
Parent bin: Nucleotide metabolism > purines > salvage pathway
